Iron-sulfur cluster biosynthesis in Hebeloma cylindrosporum

Class: Cofactor biosynthesis. Proteins placed by automatic annotation (unreviewed entries).

Other members. Genes: M413DRAFT_441030 (A0A0C2YYA5)
